Ubiquinone biosynthesis in Rhizobium mesoamericanum STM3625

Class: Cofactor biosynthesis. Proteins placed by automatic annotation (unreviewed entries).

Member: 4-hydroxybenzoate polyprenyltransferase (EC 2.5.1.39). Genes: ubiA (BN77_1781, K0PL60)
  all-trans-octaprenyl diphosphate + 4-hydroxybenzoate = 4-hydroxy-3-(all-trans-octaprenyl)benzoate + diphosphate [RHEA:27782]
Member: 2-methoxy-6-polyprenyl-1,4-benzoquinol methylase (EC 2.1.1.201); demethylmenaquinone methyltransferase (EC 2.1.1.163). Genes: ubiE (BN77_1235, K0PC34)
  a 2-methoxy-6-(all-trans-polyprenyl)benzene-1,4-diol + S-adenosyl-L-methionine = a 5-methoxy-2-methyl-3-(all-trans-polyprenyl)benzene-1,4-diol + S-adenosyl-L-homocysteine + H(+) [RHEA:28286]
  a 2-demethylmenaquinol + S-adenosyl-L-methionine = a menaquinol + S-adenosyl-L-homocysteine + H(+) [RHEA:42640]
Member: 3-demethylubiquinol 3-O-methyltransferase (EC 2.1.1.64); 2-polyprenyl-6-hydroxyphenol methylase (EC 2.1.1.222). Genes: ubiG (BN77_0411, K0PLW6)
  a 3-demethylubiquinol + S-adenosyl-L-methionine = a ubiquinol + S-adenosyl-L-homocysteine + H(+) [RHEA:44380]
  a 3-(all-trans-polyprenyl)benzene-1,2-diol + S-adenosyl-L-methionine = a 2-methoxy-6-(all-trans-polyprenyl)phenol + S-adenosyl-L-homocysteine + H(+) [RHEA:31411]
Other members. Genes: ubiB (BN77_1234, K0PRY4), ubiF (BN77_2756, K0PZW3), ubiF (BN77_0642, K0Q4A9)
